Organism: Celeribacter indicus. Proteins placed by automatic annotation (unreviewed entries).

Sub-pathway: carbamoyl phosphate from L-arginine
Step 1 of 2: arginine deiminase (EC 3.5.3.6). Genes: arcA (P73_3735, A0A0B5E519)
  L-arginine + H2O = L-citrulline + NH4(+) [RHEA:19597]

Pathway: L-arginine degradation via ADI pathway (amino-acid degradation) in Celeribacter indicus.
